Phospholipid metabolism in Amycolatopsis saalfeldensis

Class: Lipid metabolism. Proteins placed by automatic annotation (unreviewed entries).

Other members. Genes: SAMN04489732_102121 (A0A1H8SI24), SAMN04489732_104198 (A0A1H8VPH7)
